Organism: Amborella trichopoda
Source: MapMan bin assignment (PLAZA 5.0)

Homogalacturonan (42):
ATR0705G216, ATR0681G211, ATR0099G099, ATR0810G049, ATR0757G209, ATR0088G031, ATR0620G047, ATR0782G016, ATR0326G009, ATR0099G080, ATR0564G483, ATR0329G064, ATR0099G059, ATR0087G007, ATR0665G507, ATR0602G110, ATR0716G102, ATR0099G035, ATR0053G002, ATR0681G255, ATR0693G321, ATR0693G441, ATR0789G088, ATR0099G097, ATR0624G113,
ATR0099G051, ATR0317G041, ATR0099G038, ATR0693G072, ATR0019G041, ATR0661G010, ATR0820G038, ATR0099G076, ATR0099G090, ATR0564G291, ATR1127G145, ATR0099G061, ATR1136G194, ATR0693G303, ATR0820G146, ATR0165G007, ATR0681G163

Rhamnogalacturonan I (26):
ATR0021G043, ATR0026G050, ATR0068G056, ATR0069G046, ATR0109G009, ATR0115G027, ATR0144G023, ATR0564G288, ATR0564G370, ATR0564G427, ATR0665G215, ATR0681G059, ATR0691G216, ATR0706G240, ATR0709G090, ATR0716G096, ATR0737G025, ATR0737G063, ATR0752G221, ATR0794G071, ATR0796G150, ATR0796G274, ATR0807G048, ATR0824G001, ATR0945G001,
ATR1096G009

Rhamnogalacturonan II (6):
ATR0561G061 ATR0605G309 ATR0730G188 ATR0736G010 ATR0743G256 ATR1127G059

Xylogalacturonan (5):
ATR0800G001, ATR0800G033, ATR0800G068, ATR0800G006, ATR0686G106

Modification and degradation (21):
ATR0088G043, ATR0124G025, ATR0329G062, ATR0332G106, ATR0476G001, ATR0559G019, ATR0568G130, ATR0580G058, ATR0580G087, ATR0693G252, ATR0697G172, ATR0730G185, ATR0787G028, ATR0787G105, ATR0796G041, ATR0796G304, ATR0822G001, ATR0824G072, ATR1117G001, ATR1120G164, ATR1152G033

MapMan bin: Cell wall organisation > pectin
Identifier: 21.3
Parent bin: Cell wall organisation
Child terms with annotated genes: Cell wall organisation > pectin > homogalacturonan (42); Cell wall organisation > pectin > rhamnogalacturonan I (26); Cell wall organisation > pectin > rhamnogalacturonan II (6); Cell wall organisation > pectin > xylogalacturonan (5); Cell wall organisation > pectin > modification and degradation (21)
